# Riboflavin metabolism - Chryseobacterium gallinarum
KEGG pathway cgn00740
Organism: Chryseobacterium gallinarum (Prokaryotes > Bacteria > Bacteroidota > Chryseobacterium)
Derived from the reference map by orthology, which does not show that the pathway is active here.
Class: Metabolism > Metabolism of cofactors and vitamins

## Riboflavin biosynthesis, plants and bacteria, GTP => riboflavin/FMN/FAD (module M00125, partly present)
1. GTP => 2,5-Diamino-6-(5-phospho-D-ribosylamino)pyrimidin-4(3H)-one. GTP + 4 H2O <=> Formate + 2,5-Diamino-6-(5-phospho-D-ribosylamino)pyrimidin-4(3H)-one + 2 Orthophosphate (R00425, EC 3.5.4.25). Catalysed by GTP cyclohydrolase II: OK18_10755; 3,4-dihydroxy 2-butanone 4-phosphate synthase / GTP cyclohydrolase II: OK18_03410.
2. 2,5-Diamino-6-(5-phospho-D-ribosylamino)pyrimidin-4(3H)-one => 5-Amino-6-(5'-phosphoribosylamino)uracil. 2,5-Diamino-6-(5-phospho-D-ribosylamino)pyrimidin-4(3H)-one + H2O <=> 5-Amino-6-(5'-phosphoribosylamino)uracil + Ammonia (R03459, EC 3.5.4.26). Catalysed by diaminohydroxyphosphoribosylaminopyrimidine deaminase / 5-amino-6-(5-phosphoribosylamino)uracil reductase: OK18_11540.
3. 5-Amino-6-(5'-phosphoribosylamino)uracil => 5-Amino-6-(5'-phospho-D-ribitylamino)uracil. 5-Amino-6-(5'-phospho-D-ribitylamino)uracil + NADP+ <=> 5-Amino-6-(5'-phosphoribosylamino)uracil + NADPH + H+ (R03458, EC 1.1.1.193). Catalysed by diaminohydroxyphosphoribosylaminopyrimidine deaminase / 5-amino-6-(5-phosphoribosylamino)uracil reductase: OK18_11540.
4. 5-Amino-6-(5'-phospho-D-ribitylamino)uracil => 5-Amino-6-(1-D-ribitylamino)uracil. Reaction R07280. No gene is listed for this step.
5. New starting compound: D-Ribulose 5-phosphate => L-3,4-Dihydroxybutan-2-one 4-phosphate. D-Ribulose 5-phosphate <=> L-3,4-Dihydroxybutan-2-one 4-phosphate + Formate (R07281, EC 4.1.99.12). Catalysed by 3,4-dihydroxy 2-butanone 4-phosphate synthase: OK18_04730; 3,4-dihydroxy 2-butanone 4-phosphate synthase / GTP cyclohydrolase II: OK18_03410.
6. 5-Amino-6-(1-D-ribitylamino)uracil + L-3,4-Dihydroxybutan-2-one 4-phosphate => 6,7-Dimethyl-8-(D-ribityl)lumazine. 5-Amino-6-(1-D-ribitylamino)uracil + L-3,4-Dihydroxybutan-2-one 4-phosphate <=> 6,7-Dimethyl-8-(D-ribityl)lumazine + 2 H2O + Orthophosphate (R04457, EC 2.5.1.78). Catalysed by 6,7-dimethyl-8-ribityllumazine synthase: OK18_08570.
7. 6,7-Dimethyl-8-(D-ribityl)lumazine => Riboflavin. 2 6,7-Dimethyl-8-(D-ribityl)lumazine <=> Riboflavin + 5-Amino-6-(1-D-ribitylamino)uracil (R00066, EC 2.5.1.9). Catalysed by riboflavin synthase: OK18_05540.
8. Riboflavin => FMN. ATP + Riboflavin <=> ADP + FMN (R00549, EC 2.7.1.26). Catalysed by riboflavin kinase / FMN adenylyltransferase: OK18_18290.
9. FMN => FAD. ATP + FMN <=> Diphosphate + FAD (R00161, EC 2.7.7.2). Catalysed by riboflavin kinase / FMN adenylyltransferase: OK18_18290.

## Further reactions
* Prenol => Dimethylallyl phosphate. Prenol + ATP <=> Dimethylallyl phosphate + ADP (R12897, EC 2.7.1.-). Catalysed by hydroxyethylthiazole kinase: OK18_12515.
